Organism: Mycolicibacterium canariasense. Proteins placed by automatic annotation (unreviewed entries).

Other members. Genes: RMCC_2318 (A0A100WBQ5), RMCC_2798 (A0A100WCM0)

Pathway: phospholipid metabolism (lipid metabolism) in Mycolicibacterium canariasense.
